A KEGG organism pathway
Organism: Burkholderia vietnamiensis G4 (Prokaryotes > Bacteria > Betaproteobacteria > Burkholderia)
Derived from the reference map by orthology, which does not show that the pathway is active here.

Genes:
  Bcep1808_1982: Peptidylprolyl isomerase [K03767; EC 5.2.1.8]

The pathway described above: Viral life cycle - HIV-1 - Burkholderia vietnamiensis G4
KEGG pathway bvi03250
Class: Genetic Information Processing > Information processing in viruses
